Organism: Kaistella flava (ex Peng et al. 2021). Proteins placed by automatic annotation (unreviewed entries).

Sub-pathway: CO(2) and NH(3) from urea (urease route)
Step 1 of 1: urease (EC 3.5.1.5). Genes: ureB (Q73A0000_01170, A0A7M2Y5W2), ureC (Q73A0000_01175, A0A7M2Y5Z6), ureA (Q73A0000_01165, A0A7M2Y6R5)
  urea + 2 H2O + H(+) = hydrogencarbonate + 2 NH4(+) [RHEA:20557]

Pathway: urea degradation (nitrogen metabolism) in Kaistella flava (ex Peng et al. 2021).
